Fatty acid biosynthesis in Marmota marmota marmota

Class: Lipid metabolism. Proteins placed by automatic annotation (unreviewed entries).

Member: beta-ketoacyl-[acyl-carrier-protein] synthase I (EC 2.3.1.41). Genes: OXSM (A0A8C6A812)
  a fatty acyl-[ACP] + malonyl-[ACP] + H(+) = a 3-oxoacyl-[ACP] + holo-[ACP] + CO2 [RHEA:22836]
  dodecanoyl-[ACP] + malonyl-[ACP] + H(+) = 3-oxotetradecanoyl-[ACP] + holo-[ACP] + CO2 [RHEA:41884]
  octanoyl-[ACP] + malonyl-[ACP] + H(+) = 3-oxodecanoyl-[ACP] + holo-[ACP] + CO2 [RHEA:41852]
  decanoyl-[ACP] + malonyl-[ACP] + H(+) = 3-oxododecanoyl-[ACP] + holo-[ACP] + CO2 [RHEA:41868]
  hexanoyl-[ACP] + malonyl-[ACP] + H(+) = 3-oxooctanoyl-[ACP] + holo-[ACP] + CO2 [RHEA:41836]
  tetradecanoyl-[ACP] + malonyl-[ACP] + H(+) = 3-oxohexadecanoyl-[ACP] + holo-[ACP] + CO2 [RHEA:41900]
  butanoyl-[ACP] + malonyl-[ACP] + H(+) = 3-oxohexanoyl-[ACP] + holo-[ACP] + CO2 [RHEA:41820]
Member: very-long-chain 3-oxoacyl-CoA synthase (EC 2.3.1.199). Genes: ELOVL1 (A0A8C5YP98), ELOVL7 (A0A8C5Z882), ELOVL4 (A0A8C6ER75)
  a very-long-chain acyl-CoA + malonyl-CoA + H(+) = a very-long-chain 3-oxoacyl-CoA + CO2 + CoA [RHEA:32727]
Member: very-long-chain 3-oxoacyl-CoA synthase (EC 2.3.1.199). Genes: ELOVL6 (A0A8C5ZCF5)
  a very-long-chain acyl-CoA + malonyl-CoA + H(+) = a very-long-chain 3-oxoacyl-CoA + CO2 + CoA [RHEA:32727]
  hexadecanoyl-CoA + malonyl-CoA + H(+) = 3-oxooctadecanoyl-CoA + CO2 + CoA [RHEA:35315]
  (9Z,12Z)-octadecadienoyl-CoA + malonyl-CoA + H(+) = (11Z,14Z)-3-oxoicosa-11,14-dienoyl-CoA + CO2 + CoA [RHEA:36503]
  (9Z,12Z,15Z)-octadecatrienoyl-CoA + malonyl-CoA + H(+) = (11Z,14Z,17Z)-3-oxoeicosatrienoyl-CoA + CO2 + CoA [RHEA:36523]
  (9Z)-octadecenoyl-CoA + malonyl-CoA + H(+) = 3-oxo-(11Z)-eicosenoyl-CoA + CO2 + CoA [RHEA:36511]
  (9Z)-hexadecenoyl-CoA + malonyl-CoA + H(+) = 3-oxo-(11Z)-octadecenoyl-CoA + CO2 + CoA [RHEA:39675]
  dodecanoyl-CoA + malonyl-CoA + H(+) = 3-oxotetradecanoyl-CoA + CO2 + CoA [RHEA:60140]
  tetradecanoyl-CoA + malonyl-CoA + H(+) = 3-oxohexadecanoyl-CoA + CO2 + CoA [RHEA:39167]
Member: [acyl-carrier-protein] S-malonyltransferase (EC 2.3.1.39). Genes: Mcat (A0A8C5YQ13)
  holo-[ACP] + malonyl-CoA = malonyl-[ACP] + CoA [RHEA:41792]
Member: very-long-chain (3R)-3-hydroxyacyl-CoA dehydratase (EC 4.2.1.134). Genes: HACD4 (A0A8C5Z2K8), HACD3 (A0A8C5Z2U6), HACD2 (A0A8C5ZHF4), HACD1 (A0A8C5ZL96)
  a very-long-chain (3R)-3-hydroxyacyl-CoA = a very-long-chain (2E)-enoyl-CoA + H2O [RHEA:45812]
  (3R)-hydroxyhexadecanoyl-CoA = (2E)-hexadecenoyl-CoA + H2O [RHEA:39159]
